Lipoprotein biosynthesis (signal peptide cleavage) in Candidatus Thiothrix singaporensis

Class: Protein modification. Proteins placed by automatic annotation (unreviewed entries).

Other members. Genes: lspA (HZT40_15480, A0A7L6AYZ8)
